D-Amino acid metabolism - Allofrancisella inopinata
KEGG pathway aii00470
Organism: Allofrancisella inopinata (Prokaryotes > Bacteria > other Gammaproteobacteria > Allofrancisella)
Projected from a reference pathway through KEGG orthologs, so not all of it need apply to this organism.
Class: Metabolism > Metabolism of other amino acids

Reactions:
  L-Alanine <=> D-Alanine (R00401, EC 5.1.1.1). Catalysed by alanine racemase: alr (E4K63_05255).
  D-Alanine => D-Alanyl-D-alanine. ATP + 2 D-Alanine <=> ADP + Orthophosphate + D-Alanyl-D-alanine (R01150, EC 6.3.2.4). Catalysed by D-alanine-D-alanine ligase: E4K63_00500.
  D-Glutamine => D-Glutamate. D-Glutamine + H2O <=> D-Glutamate + Ammonia (R01579, EC 3.5.1.2). Catalysed by glutaminase: glsA (E4K63_00950).
  D-Glutamate => UDP-N-acetylmuramoyl-L-alanyl-D-glutamate. ATP + UDP-N-acetylmuramoyl-L-alanine + D-Glutamate <=> ADP + Orthophosphate + UDP-N-acetylmuramoyl-L-alanyl-D-glutamate (R02783, EC 6.3.2.9). Catalysed by UDP-N-acetylmuramoylalanine--D-glutamate ligase: murD (E4K63_06050).
  L-Glutamate <=> D-Glutamate (R00260, EC 5.1.1.3). Catalysed by glutamate racemase: E4K63_05095.
